# RNA processing > RNA surveillance > exosome complex > EXO9 core complex > component MTR3/RRP41L

Organism: Oropetium thomaeum
Source: MapMan bin assignment (PLAZA 5.0)

Genes assigned to this bin (1):
- Ot_Chr7_g10457

Identifier: 16.4.1.1.9
Parent bin: RNA processing > RNA surveillance > exosome complex > EXO9 core complex
